Organism: Mus musculus (translated from human by orthology)
Evidence: text mining, prediction, high-throughput screens or automatic expansion of pathway diagrams; not curated as such by hand

Text-mined or predicted regulation:
- Hif1a (Hypoxia-inducible factor 1-alpha) regulates transcription of [this gene product] [PAZAR, DoRothEA confidence D; PMID 21447827]
- Kdm5b (Lysine-specific demethylase 5B) induces transcription of [this gene product] [IntAct, DoRothEA confidence D; PMID 24937458]
- Sp1 induces transcription of [this gene product] [ExTRI; PMID 11072079]
- Transcription factors without a cited paper, each regulates transcription of [this gene product]: Bmal1, Cbx2, Esrra, Myod1, Pgr, Prdm1, Prox1, Zfp273, Zfp457, Zfp58, Zfp595, Zfp708, Zfp738, Zfp85, Zkscan1, Znf143, Znf728 [ReMap, DoRothEA confidence D]; Cebpa, Ctcf, E2f1, Egr1, Esr1, Fos, Foxa1, Foxp1, Gata2, Gata3, Hnf4a, Sox2, Stat1, Tfap2c [PAZAR, DoRothEA confidence D]; Nr2f2 [ARACNe-GTEx, ReMap, DoRothEA confidence C]

Target: Ptgis
Identifier: O35074
Protein name: Prostacyclin synthase